Organism: Saccharum spontaneum
Source: MapMan bin assignment (PLAZA 5.0)

UDP-dependent glycosyl transferase (19):
Sspon.08G0018210-2D, Sspon.05G0013070-2B, Sspon.05G0005610-2D, Sspon.05G0013070-3D, Sspon.03G0015790-2B, Sspon.05G0005590-1P, Sspon.03G0015790-3D, Sspon.08G0018210-1B, Sspon.05G0005610-1A, Sspon.05G0005590-4D, Sspon.05G0005590-2B, Sspon.05G0037690-1D, Sspon.03G0015790-1P, Sspon.05G0005590-1A, Sspon.05G0005590-3C, Sspon.05G0005610-1P, Sspon.05G0005590-1T, Sspon.05G0005590-2P, Sspon.05G0013070-1A

Dehydrogenase (31):
Sspon.01G0019770-1A, Sspon.01G0019770-2B, Sspon.01G0019770-3C, Sspon.01G0049900-1B, Sspon.01G0049900-1T, Sspon.01G0049900-2C, Sspon.01G0049900-2T, Sspon.03G0022700-1A, Sspon.03G0022700-2B, Sspon.03G0022700-3C, Sspon.03G0023140-1A, Sspon.03G0023140-1P, Sspon.03G0026960-1B, Sspon.03G0026960-1P, Sspon.03G0026960-2C, Sspon.03G0026960-3D, Sspon.03G0030700-1B, Sspon.03G0030700-1P, Sspon.04G0014950-1A, Sspon.04G0014950-3C, Sspon.05G0019320-1A, Sspon.05G0019320-2B, Sspon.05G0019320-3C, Sspon.05G0019320-4D, Sspon.06G0021390-1B,
Sspon.06G0021390-1T, Sspon.06G0021390-2C, Sspon.06G0021390-3D, Sspon.07G0009210-1A, Sspon.07G0009210-2C, Sspon.07G0009210-3D

MapMan bin: Phytohormone action > cytokinin > conjugation and degradation
Identifier: 11.4.3
Parent bin: Phytohormone action > cytokinin
Child terms with annotated genes: Phytohormone action > cytokinin > conjugation and degradation > UDP-dependent glycosyl transferase (19); Phytohormone action > cytokinin > conjugation and degradation > cytokinin dehydrogenase (31)
